# Amino sugar and nucleotide sugar metabolism - Streptomyces nodosus
KEGG pathway snq00520
Organism: Streptomyces nodosus (Prokaryotes > Bacteria > Actinomycetota > Streptomyces)
Projected from a reference pathway through KEGG orthologs, so not all of it need apply to this organism.
Class: Metabolism > Carbohydrate metabolism

## UDP-MurNAc biosynthesis, Fru-6P => UDP-MurNAc (module M00995, complete in this genome)
Step 1: D-Fructose 6-phosphate => D-Glucosamine 6-phosphate. L-Glutamine + D-Fructose 6-phosphate <=> L-Glutamate + D-Glucosamine 6-phosphate (R00768, EC 2.6.1.16). Catalysed by glutamine---fructose-6-phosphate transaminase (isomerizing): glmS (CP978_12935), glmS (CP978_20265).
Step 2: D-Glucosamine 6-phosphate <=> alpha-D-Glucosamine 1-phosphate. alpha-D-Glucosamine 1-phosphate <=> D-Glucosamine 6-phosphate (R02060, EC 5.4.2.10). Catalysed by phosphoglucosamine mutase: CP978_20250.
Step 3: alpha-D-Glucosamine 1-phosphate => N-Acetyl-alpha-D-glucosamine 1-phosphate. Acetyl-CoA + alpha-D-Glucosamine 1-phosphate <=> CoA + N-Acetyl-alpha-D-glucosamine 1-phosphate (R05332, EC 2.3.1.157). Catalysed by bifunctional UDP-N-acetylglucosamine pyrophosphorylase / glucosamine-1-phosphate N-acetyltransferase: glmU (CP978_14580).
Step 4: N-Acetyl-alpha-D-glucosamine 1-phosphate => UDP-N-acetyl-alpha-D-glucosamine. UTP + N-Acetyl-alpha-D-glucosamine 1-phosphate <=> Diphosphate + UDP-N-acetyl-alpha-D-glucosamine (R00416, EC 2.7.7.23). Catalysed by bifunctional UDP-N-acetylglucosamine pyrophosphorylase / glucosamine-1-phosphate N-acetyltransferase: glmU.
Step 5: UDP-N-acetyl-alpha-D-glucosamine => UDP-N-acetyl-3-(1-carboxyvinyl)-D-glucosamine. Phosphoenolpyruvate + UDP-N-acetyl-alpha-D-glucosamine <=> UDP-N-acetyl-3-(1-carboxyvinyl)-D-glucosamine + Orthophosphate (R00660, EC 2.5.1.7). Catalysed by UDP-N-acetylglucosamine 1-carboxyvinyltransferase: murA (CP978_13605), CP978_25955.
Step 6: UDP-N-acetyl-3-(1-carboxyvinyl)-D-glucosamine => UDP-N-acetylmuramate. UDP-N-acetylmuramate + NAD+ <=> UDP-N-acetyl-3-(1-carboxyvinyl)-D-glucosamine + NADH + H+ (R03191, EC 1.3.1.98). Catalysed by UDP-N-acetylmuramate dehydrogenase: CP978_19855. Alternatively: UDP-N-acetylmuramate + NADP+ <=> UDP-N-acetyl-3-(1-carboxyvinyl)-D-glucosamine + NADPH + H+ (R03192, EC 1.3.1.98). Catalysed by UDP-N-acetylmuramate dehydrogenase: CP978_19855.

## UDP-Glc biosynthesis, Glc => UDP-Glc (module M00549, complete in this genome)
Step 1: alpha-D-Glucose => alpha-D-Glucose 6-phosphate. ATP + alpha-D-Glucose <=> ADP + alpha-D-Glucose 6-phosphate (R01786, EC 2.7.1.2). Catalysed by glucokinase: CP978_33830, CP978_10270, CP978_31375, CP978_03290, CP978_15705, CP978_26805, CP978_30295. Alternatively: Polyphosphate + alpha-D-Glucose <=> Polyphosphate + alpha-D-Glucose 6-phosphate (R02189, EC 2.7.1.63). Catalysed by polyphosphate glucokinase: CP978_21710.
Step 2: alpha-D-Glucose 6-phosphate <=> D-Glucose 1-phosphate. D-Glucose 1-phosphate <=> alpha-D-Glucose 6-phosphate (R00959, EC 5.4.2.2). Catalysed by phosphoglucomutase: CP978_00185.
Step 3: D-Glucose 1-phosphate <=> UDP-glucose. UTP + D-Glucose 1-phosphate <=> Diphosphate + UDP-glucose (R00289, EC 2.7.7.9). Catalysed by UTP--glucose-1-phosphate uridylyltransferase: galU (CP978_14845).

## GDP-D-Rha4N biosynthesis, Fru-6P => GDP-D-Rha4N (module M01006, complete in this genome)
Step 1: D-Fructose 6-phosphate <=> D-Mannose 6-phosphate. D-Mannose 6-phosphate <=> D-Fructose 6-phosphate (R00772, EC 5.3.1.8). Catalysed by mannose-6-phosphate isomerase: manA (CP978_14045).
Step 2: D-Mannose 6-phosphate <=> D-Mannose 1-phosphate (R01818, EC 5.4.2.8). Catalysed by phosphomannomutase: CP978_14060, CP978_21160; mannose-1-phosphate guanylyltransferase / phosphomannomutase: CP978_06530.
Step 3: D-Mannose 1-phosphate <=> GDP-mannose. GTP + D-Mannose 1-phosphate <=> Diphosphate + GDP-mannose (R00885, EC 2.7.7.13). Catalysed by mannose-1-phosphate guanylyltransferase: CP978_14115; mannose-1-phosphate guanylyltransferase / phosphomannomutase: CP978_06530.
Step 4: GDP-mannose => GDP-4-dehydro-6-deoxy-D-mannose. GDP-mannose <=> GDP-4-dehydro-6-deoxy-D-mannose + H2O (R00888, EC 4.2.1.47). Catalysed by GDPmannose 4,6-dehydratase: CP978_03065.
Step 5: GDP-4-dehydro-6-deoxy-D-mannose => GDP-4-amino-4,6-dideoxy-alpha-D-mannose. GDP-4-amino-4,6-dideoxy-alpha-D-mannose + 2-Oxoglutarate <=> GDP-4-dehydro-6-deoxy-D-mannose + L-Glutamate (R10460, EC 2.6.1.102). Catalysed by perosamine synthetase: CP978_03015.

## UDP-Gal biosynthesis, Gal => UDP-Gal (module M00554, complete in this genome)
Step 1: alpha-D-Galactose => alpha-D-Galactose 1-phosphate. ATP + alpha-D-Galactose <=> ADP + alpha-D-Galactose 1-phosphate (R01092, EC 2.7.1.6). Catalysed by galactokinase: galK (CP978_14640).
Step 2: alpha-D-Galactose 1-phosphate <=> UDP-alpha-D-galactose. UDP-glucose + alpha-D-Galactose 1-phosphate <=> D-Glucose 1-phosphate + UDP-alpha-D-galactose (R00955, EC 2.7.7.12). Catalysed by UDPglucose--hexose-1-phosphate uridylyltransferase: CP978_14650.

## Further reactions
* UDP-glucose => UDP-glucuronate. UDP-glucose + H2O + 2 NAD+ <=> UDP-glucuronate + 2 NADH + 2 H+ (R00286, EC 1.1.1.22). Catalysed by UDPglucose 6-dehydrogenase: CP978_04910, CP978_14180.
* UDP-glucose <=> UDP-alpha-D-galactose (R00291, EC 5.1.3.2). Catalysed by UDP-glucose 4-epimerase: galE (CP978_12100), galE (CP978_14645), CP978_18160, CP978_18170, CP978_19230, galE (CP978_28895).
* D-Glucosamine 6-phosphate => D-Fructose 6-phosphate. D-Glucosamine 6-phosphate + H2O <=> D-Fructose 6-phosphate + Ammonia (R00765, EC 3.5.99.6). Catalysed by glucosamine-6-phosphate deaminase: CP978_03255, nagB (CP978_22530).
* Chitin => N-Acetyl-D-glucosamine. Chitin + H2O <=> N-Acetyl-D-glucosamine + Chitin (R01206, EC 3.2.1.14). Catalysed by chitinase: CP978_23110.
* N-Acetyl-D-mannosamine 6-phosphate <=> N-Acetyl-D-glucosamine 6-phosphate. N-Acetyl-D-glucosamine 6-phosphate <=> N-Acetyl-D-mannosamine 6-phosphate (R02087, EC 5.1.3.9). Catalysed by N-acylglucosamine-6-phosphate 2-epimerase: CP978_30300.
* N-Acetyl-D-glucosamine 6-phosphate => D-Glucosamine 6-phosphate. N-Acetyl-D-glucosamine 6-phosphate + H2O <=> D-Glucosamine 6-phosphate + Acetate (R02059, EC 3.5.1.25). Catalysed by N-acetylglucosamine-6-phosphate deacetylase: nagA (CP978_15710).
* N-Acetyl-D-glucosamine => N-Acetyl-D-glucosamine 6-phosphate. Protein N(pi)-phospho-L-histidine + N-Acetyl-D-glucosamine <=> Protein histidine + N-Acetyl-D-glucosamine 6-phosphate (R05199, EC 2.7.1.193). Catalysed by sugar PTS system EIIA component: CP978_06555; N-acetylglucosamine PTS system EIICBA or EIICB component: CP978_13410.
* Chitosan => D-Glucosaminide. Chitosan + H2O <=> D-Glucosaminide + Chitosan (R02833, EC 3.2.1.132). Catalysed by chitosanase: CP978_04735, CP978_06050.
* Chitin => Chitobiose. Chitin + H2O <=> Chitobiose + Chitin (R02334, EC 3.2.1.14). Catalysed by chitinase: CP978_23110.
* Chitobiose => N-Acetyl-D-glucosamine. Chitobiose + H2O <=> 2 N-Acetyl-D-glucosamine (R00022, EC 3.2.1.52). Catalysed by beta-N-acetylhexosaminidase: CP978_18475, CP978_22520; hexosaminidase: CP978_02255, CP978_12925, CP978_13590, CP978_20795.
* N-Acetylmuramic acid 6-phosphate <=> N-Acetyl-D-glucosamine 6-phosphate. (R)-Lactate + N-Acetyl-D-glucosamine 6-phosphate <=> N-Acetylmuramic acid 6-phosphate + H2O (R08555, EC 4.2.1.126). Catalysed by N-acetylmuramic acid 6-phosphate etherase: murQ (CP978_15610).
* N-Acetylmuramate => N-Acetylmuramic acid 6-phosphate. N-Acetylmuramate + Protein N(pi)-phospho-L-histidine <=> N-Acetylmuramic acid 6-phosphate + Protein histidine (R08559, EC 2.7.1.192). Catalysed by sugar PTS system EIIA component: CP978_06555.
* alpha-D-Glucose 6-phosphate <=> beta-D-Fructose 6-phosphate (R02740, EC 5.3.1.9). Catalysed by glucose-6-phosphate isomerase: CP978_09400.
* alpha-D-Glucose 6-phosphate <=> D-Fructose 6-phosphate (R13199, EC 5.3.1.9). Catalysed by glucose-6-phosphate isomerase: CP978_09400.
* 1,4-beta-D-Xylan => D-Xylose. D-Xylose + 1,4-beta-D-Xylan <=> 1,4-beta-D-Xylan + H2O (R01433, EC 3.2.1.37). Catalysed by xylan 1,4-beta-xylosidase: CP978_32250.
* D-Fructose => D-Fructose 6-phosphate. ATP + D-Fructose <=> ADP + D-Fructose 6-phosphate (R00760, EC 2.7.1.4). Catalysed by fructokinase: CP978_09465.
* D-Glucose => alpha-D-Glucose 6-phosphate. Protein N(pi)-phospho-L-histidine + D-Glucose <=> Protein histidine + alpha-D-Glucose 6-phosphate (R02738, EC 2.7.1.199). Catalysed by sugar PTS system EIIA component: CP978_06555.

## Other genes on the map
* CP978_20885: N-acetylneuraminate synthase [K01654; EC 2.5.1.56]
* CP978_18165: nucleotide sugar dehydrogenase [K13015; EC 1.1.1.136]
* CP978_20420: nucleotide sugar dehydrogenase [K13015; EC 1.1.1.136]

## Compounds on the reference map, across all species
UDP-glucose; D-Glucose; UDP-N-acetyl-alpha-D-glucosamine; UDP-alpha-D-galactose; D-Fructose 6-phosphate; D-Fructose; GDP-mannose; D-Glucose 1-phosphate; CMP-N-acetylneuraminate; N-Acetyl-D-glucosamine; D-Mannose; UDP-glucuronate; D-Xylose; UDP-D-xylose; D-Glucuronate; UDP-N-acetyl-D-galactosamine; D-Arabinose; L-Arabinose; alpha-D-Glucose; N-Acetylneuraminate; D-Mannose 6-phosphate; GDP-L-fucose; D-Glucosamine; D-Galacturonate; D-Glucosamine 6-phosphate; N-Acetyl-D-glucosamine 6-phosphate; GDP-glucose; alpha-D-Galactose 1-phosphate; Chitin; ADP-glucose; CDP-glucose; UDP-D-galacturonate; D-Mannose 1-phosphate; N-Acetyl-D-mannosamine; alpha-D-Glucose 6-phosphate; Pectin; Chitosan; UDP-L-arabinose; GDP-D-mannuronate; alpha-D-Galactose; Ferricytochrome b5; Ferrocytochrome b5; L-Fucose; UDP-N-acetylmuramate; N-Acetyl-D-galactosamine; UDP-N-acetyl-D-mannosamine; CDP-4-dehydro-6-deoxy-D-glucose; GDP-4-dehydro-6-deoxy-D-mannose; UDP-apiose; Chitobiose; CDP-abequose; UDP-L-rhamnose; GDP-L-galactose; 1,4-beta-D-Xylan; Arabinan; N-Acetylmuramate; GDP-6-deoxy-D-talose; L-Fucose 1-phosphate; GDP-6-deoxy-D-mannose; N-Glycoloyl-neuraminate; CDP-3,6-dideoxy-D-glucose; CDP-3,6-dideoxy-D-mannose; CMP-N-glycoloylneuraminate; UDP-alpha-D-galactofuranose; beta-L-Arabinose 1-phosphate; 1-Phospho-alpha-D-galacturonate; UDP-4-dehydro-6-deoxy-D-glucose; N-Acetyl-D-mannosamine 6-phosphate; CDP-4-dehydro-3,6-dideoxy-D-glucose; N-Acetyl-alpha-D-glucosamine 1-phosphate; UDP-N-acetyl-2-amino-2-deoxy-D-glucuronate; UDP-2-acetamido-4-dehydro-2,6-dideoxyglucose; UDP-2-acetamido-4-amino-2,4,6-trideoxy-alpha-D-glucose; UDP-N-acetyl-3-(1-carboxyvinyl)-D-glucosamine; D-Glucuronate 1-phosphate; D-Glucosaminide; alpha-D-Glucosamine 1-phosphate; UDP-N-acetyl-D-mannosaminouronate; N-Acetylneuraminate 9-phosphate; D-Galactosamine 6-phosphate; UDP-6-sulfoquinovose; UDP-N-acetyl-D-galactosaminuronic acid; GDP-L-gulose; UDP-L-Ara4N; UDP-L-Ara4FN; UDP-L-Ara4O; Undecaprenyl phosphate alpha-L-Ara4FN; Undecaprenyl phosphate alpha-L-Ara4N; alpha-D-Arabinopyranose 1-phosphate; N-Acetylmuramic acid 6-phosphate; GDP-D-arabinopyranose; CDP-4-dehydro-3,6-dideoxy-D-glucose epimer; CDP-ascarylose; UDP-4-keto-rhamnose; N-Acetyl-alpha-D-galactosamine 1-phosphate; UDP-L-arabinofuranose; UDP-2,3-diacetamido-2,3-dideoxy-alpha-D-glucuronate; UDP-2,3-diacetamido-2,3-dideoxy-alpha-D-mannuronate; 1,6-Anhydro-N-acetyl-beta-muramate; UDP-2-acetamido-2,6-dideoxy-beta-L-arabino-hexos-4-ulose; UDP-4-amino-4,6-dideoxy-N-acetyl-beta-L-altrosamine; UDP-2,4-bis(acetamido)-2,4,6-trideoxy-beta-L-altropyranose; 2,4-Bis(acetamido)-2,4,6-trideoxy-beta-L-altropyranose; Pseudaminic acid; CMP-pseudaminic acid; UDP-N,N'-diacetylbacillosamine; UDP-2-acetamido-3-amino-2,3-dideoxy-alpha-D-glucuronate; UDP-2-acetamido-2-deoxy-alpha-D-ribo-hex-3-uluronate; N,N'-Diacetyllegionaminate; CMP-N,N'-diacetyllegionaminate; 2,4-Diacetamido-2,4,6-trideoxy-D-mannopyranose; GDP-4-amino-4,6-dideoxy-alpha-D-mannose; GDP-4-acetamido-4,6-dideoxy-alpha-D-mannose; 3-Deoxy-D-glycero-D-galacto-non-2-ulopyranosonate; N-Acetylmuramic acid alpha-1-phosphate; 3-Deoxy-D-glycero-D-galacto-non-2-ulopyranosonate 9-phosphate; CMP-3-deoxy-D-glycero-D-galacto-non-2-ulopyranosonate; alpha-D-Galactosamine 1-phosphate

## Modules complete in this genome
* UDP-Glc biosynthesis, Glc => UDP-Glc (M00549)
* UDP-Gal biosynthesis, Gal => UDP-Gal (M00554)
* UDP-GlcNAc biosynthesis, prokaryotes, Fru-6P => UDP-GlcNAc (M00909)
* UDP-MurNAc biosynthesis, Fru-6P => UDP-MurNAc (M00995)
* GDP-D-Rha4N biosynthesis, Fru-6P => GDP-D-Rha4N (M01006)
* GDP-Man biosynthesis, Fru-6P => GDP-Man (M01000)

## Related pathways
* Glycolysis / Gluconeogenesis; Pentose and glucuronate interconversions; Fructose and mannose metabolism; Galactose metabolism; Ascorbate and aldarate metabolism; Starch and sucrose metabolism; Polyketide sugar unit biosynthesis; Acarbose and validamycin biosynthesis; Peptidoglycan biosynthesis
